Organism: Anaerococcus prevotii ACS-065-V-Col13. Proteins placed by automatic annotation (unreviewed entries).

Other members. Genes: HMPREF9290_1485 (F0GUR3)

Pathway: sucrose metabolism (glycan biosynthesis) in Anaerococcus prevotii ACS-065-V-Col13.
